Organism: Alkaliphilus peptidifermentans DSM 18978. Proteins placed by automatic annotation (unreviewed entries).

Sub-pathway: UDP from UMP (UMPK route)
Step 1 of 1: UMP kinase (EC 2.7.4.22). Genes: pyrH (SAMN03080606_00882, A0A1G5DED7)
  UMP + ATP = UDP + ADP [RHEA:24400]

Sub-pathway: CTP from UDP
Step 2 of 2: CTP synthase (glutamine hydrolyzing) (EC 6.3.4.2). Genes: pyrG (SAMN03080606_00155, A0A1G5AIU9)
  UTP + L-glutamine + ATP + H2O = CTP + L-glutamate + ADP + phosphate + 2 H(+) [RHEA:26426]
  UTP + NH4(+) + ATP = CTP + ADP + phosphate + 2 H(+) [RHEA:16597]
  L-glutamine + H2O = L-glutamate + NH4(+) [RHEA:15889]

Pathway: CTP biosynthesis via de novo pathway (pyrimidine metabolism) in Alkaliphilus peptidifermentans DSM 18978.
